One subsystem of AGORA2 Pseudomonas monteilii USDA ARS USMARC 56711, a genome-scale metabolic model of Pseudomonas monteilii USDA ARS USMARC 56711, version 2.01: 5 reactions and 7 genes.
Reactions are grouped by the subsystem they have in other AGORA2 strains.

reaction | equation | compartment | EC | gene rule | PMID
8-amino-7-oxononanoate synthase | L-alanine + H+ + Pimeloyl-CoA <-> 8-Amino-7-oxononanoate + CO2 + CoA | cytoplasm | 2.3.1.47 | Pseudomonas_monteilii_USDA_ARS_USMARC_56711__.RAST.CDS.307 | -
adenosylmethionine-8-amino-7-oxononanoate transaminase | 8-Amino-7-oxononanoate + S-Adenosyl-L-methionine <-> S-Adenosyl-4-methylthio-2-oxobutanoate + 7,8-Diaminononanoate | cytoplasm | 2.6.1.62 | Pseudomonas_monteilii_USDA_ARS_USMARC_56711__.RAST.CDS.3782 | -
dethiobiotin synthase | ATP + CO2 + 7,8-Diaminononanoate -> ADP + Dethiobiotin + 3 H+ + phosphate | cytoplasm | 6.3.3.3 | Pseudomonas_monteilii_USDA_ARS_USMARC_56711__.RAST.CDS.310 | -
Biotin synthase | S-Adenosyl-L-methionine + Dethiobiotin + Sulfur -> Biotin + 5-Deoxyadenosine + H+ + L-methionine | cytoplasm | 2.8.1.6 | Pseudomonas_monteilii_USDA_ARS_USMARC_56711__.RAST.CDS.306 | -
biotin-carboxyl-carrier-protein:carbon-dioxide ligase (ADP-forming) | Holocarboxylase (biotin covalent bound to Lys residue of apoC) + ATP + Bicarbonate -> ADP + Carboxybiotin-carboxyl-carrier protein + H+ + phosphate | cytoplasm | - | unknown gene and Pseudomonas_monteilii_USDA_ARS_USMARC_56711__.RAST.CDS.3626 and Pseudomonas_monteilii_USDA_ARS_USMARC_56711__.RAST.CDS.3627 and Pseudomonas_monteilii_USDA_ARS_USMARC_56711__.RAST.CDS.378 | -

Subsystem: Biotin metabolism